L-phenylalanine biosynthesis in Ureibacillus endophyticus

Class: Amino-acid biosynthesis. Proteins placed by automatic annotation (unreviewed entries).

Sub-pathway: phenylpyruvate from prephenate
Step 1 of 1: prephenate dehydratase (EC 4.2.1.51). Genes: pheA (D8M03_01120, A0A494ZBL2)
  prephenate + H(+) = 3-phenylpyruvate + CO2 + H2O [RHEA:21648]
